Organism: Deefgea piscis. Proteins placed by automatic annotation (unreviewed entries).

Sub-pathway: AMP from IMP
Step 1 of 2: adenylosuccinate synthase (EC 6.3.4.4). Genes: purA (HQN60_00505, A0A6M8SP73)
  IMP + L-aspartate + GTP = N(6)-(1,2-dicarboxyethyl)-AMP + GDP + phosphate + 2 H(+) [RHEA:15753]
Step 2 of 2: adenylosuccinate lyase (EC 4.3.2.2). Genes: purB (HQN60_10330, A0A6M8SUP7)
  (2S)-2-[5-amino-1-(5-phospho-beta-D-ribosyl)imidazole-4-carboxamido]succinate = 5-amino-1-(5-phospho-beta-D-ribosyl)imidazole-4-carboxamide + fumarate [RHEA:23920]
  N(6)-(1,2-dicarboxyethyl)-AMP = fumarate + AMP [RHEA:16853]

Pathway: AMP biosynthesis via de novo pathway (purine metabolism) in Deefgea piscis.
